Phenylalanine, tyrosine and tryptophan biosynthesis - Yersinia ruckeri YRB
KEGG pathway yru00400
Organism: Yersinia ruckeri YRB (Prokaryotes > Bacteria > Enterobacteria > Yersinia)
Genes are placed on KEGG's reference pathway by orthology. The organism may not use every step.
Class: Metabolism > Amino acid metabolism

[Shikimate pathway, phosphoenolpyruvate + erythrose-4P => chorismate (module M00022, complete in this genome)]
1. Phosphoenolpyruvate + D-Erythrose 4-phosphate => 2-Dehydro-3-deoxy-D-arabino-heptonate 7-phosphate. Phosphoenolpyruvate + D-Erythrose 4-phosphate + H2O <=> 2-Dehydro-3-deoxy-D-arabino-heptonate 7-phosphate + Orthophosphate (R01826, EC 2.5.1.54). Catalysed by 3-deoxy-7-phosphoheptulonate synthase: BD65_2731, BD65_3053, BD65_466.
2. 2-Dehydro-3-deoxy-D-arabino-heptonate 7-phosphate => 3-Dehydroquinate. 2-Dehydro-3-deoxy-D-arabino-heptonate 7-phosphate <=> 3-Dehydroquinate + Orthophosphate (R03083, EC 4.2.3.4). Catalysed by 3-dehydroquinate synthase: aroB (BD65_2158).
3. 3-Dehydroquinate <=> 3-Dehydroshikimate. 3-Dehydroquinate <=> 3-Dehydroshikimate + H2O (R03084, EC 4.2.1.10). Catalysed by 3-dehydroquinate dehydratase II: aroQ (BD65_1553).
4. 3-Dehydroshikimate <=> Shikimate. Shikimate + NADP+ <=> 3-Dehydroshikimate + NADPH + H+ (R02413, EC 1.1.1.25). Catalysed by shikimate dehydrogenase: BD65_1352, aroE (BD65_2246).
5. Shikimate => Shikimate 3-phosphate. ATP + Shikimate <=> ADP + Shikimate 3-phosphate (R02412, EC 2.7.1.71). Catalysed by shikimate kinase: aroK (BD65_2157), aroL (BD65_2780).
6. Shikimate 3-phosphate <=> 5-O-(1-Carboxyvinyl)-3-phosphoshikimate. Phosphoenolpyruvate + Shikimate 3-phosphate <=> Orthophosphate + 5-O-(1-Carboxyvinyl)-3-phosphoshikimate (R03460, EC 2.5.1.19). Catalysed by 3-phosphoshikimate 1-carboxyvinyltransferase: aroA (BD65_3242).
7. 5-O-(1-Carboxyvinyl)-3-phosphoshikimate => Chorismate. 5-O-(1-Carboxyvinyl)-3-phosphoshikimate <=> Chorismate + Orthophosphate (R01714, EC 4.2.3.5). Catalysed by chorismate synthase: aroC (BD65_896).

[Tryptophan biosynthesis, chorismate => tryptophan (module M00023, complete in this genome)]
1. Chorismate => Anthranilate. Chorismate + Ammonia <=> Anthranilate + Pyruvate + H2O (R00985, EC 4.1.3.27). Catalysed by anthranilate synthase component I: trpE (BD65_286); anthranilate synthase component II: trpG (BD65_285). Alternatively: Chorismate + L-Glutamine <=> Anthranilate + Pyruvate + L-Glutamate (R00986, EC 4.1.3.27). Catalysed by anthranilate synthase component I: trpE; anthranilate synthase component II: trpG.
2. Anthranilate <=> N-(5-Phospho-D-ribosyl)anthranilate. N-(5-Phospho-D-ribosyl)anthranilate + Diphosphate <=> Anthranilate + 5-Phospho-alpha-D-ribose 1-diphosphate (R01073, EC 2.4.2.18). Catalysed by anthranilate phosphoribosyltransferase: trpD (BD65_284).
3. N-(5-Phospho-D-ribosyl)anthranilate <=> 1-(2-Carboxyphenylamino)-1-deoxy-D-ribulose 5-phosphate (R03509, EC 5.3.1.24). Catalysed by indole-3-glycerol phosphate synthase / phosphoribosylanthranilate isomerase: BD65_283.
4. 1-(2-Carboxyphenylamino)-1-deoxy-D-ribulose 5-phosphate <=> Indoleglycerol phosphate. 1-(2-Carboxyphenylamino)-1-deoxy-D-ribulose 5-phosphate <=> Indoleglycerol phosphate + CO2 + H2O (R03508, EC 4.1.1.48). Catalysed by indole-3-glycerol phosphate synthase / phosphoribosylanthranilate isomerase: BD65_283.
5. Indoleglycerol phosphate <=> L-Tryptophan. L-Serine + Indoleglycerol phosphate <=> L-Tryptophan + D-Glyceraldehyde 3-phosphate + H2O (R02722, EC 4.2.1.20). Catalysed by tryptophan synthase alpha chain: trpA (BD65_281); tryptophan synthase beta chain: trpB (BD65_282).

[Phenylalanine biosynthesis, chorismate => phenylpyruvate => phenylalanine (module M00024, complete in this genome)]
1. Chorismate <=> Prephenate (R01715, EC 5.4.99.5). Catalysed by chorismate mutase: BD65_976; chorismate mutase / prephenate dehydratase: BD65_2733; chorismate mutase / prephenate dehydrogenase: tyrA (BD65_2732).
2. Prephenate => Phenylpyruvate. Prephenate <=> Phenylpyruvate + H2O + CO2 (R01373, EC 4.2.1.51). Catalysed by chorismate mutase / prephenate dehydratase: BD65_2733.
3. Phenylpyruvate <=> L-Phenylalanine. L-Phenylalanine + 2-Oxoglutarate <=> Phenylpyruvate + L-Glutamate (R00694, EC 2.6.1.1, 2.6.1.57, 2.6.1.9). Catalysed by aspartate aminotransferase: aspC (BD65_3264); histidinol-phosphate aminotransferase: hisC (BD65_3173); aromatic-amino-acid transaminase: tyrB (BD65_1574).

[Tyrosine biosynthesis, chorismate => HPP => tyrosine (module M00025, complete in this genome)]
1. Chorismate <=> Prephenate. Reaction R01715 (BD65_976, BD65_2733, tyrA), as in step 1 of module M00024.
2. Prephenate <=> 3-(4-Hydroxyphenyl)pyruvate. Prephenate + NAD+ <=> 3-(4-Hydroxyphenyl)pyruvate + CO2 + NADH + H+ (R01728, EC 1.3.1.12). Catalysed by chorismate mutase / prephenate dehydrogenase: tyrA.
3. 3-(4-Hydroxyphenyl)pyruvate <=> L-Tyrosine. L-Tyrosine + 2-Oxoglutarate <=> 3-(4-Hydroxyphenyl)pyruvate + L-Glutamate (R00734, EC 2.6.1.1, 2.6.1.57, 2.6.1.9). Catalysed by aspartate aminotransferase: aspC; histidinol-phosphate aminotransferase: hisC; aromatic-amino-acid transaminase: tyrB.

[Further reactions]
  Prephenate => L-Arogenate. Oxaloacetate + L-Arogenate <=> L-Aspartate + Prephenate (R01731, EC 2.6.1.57). Catalysed by aromatic-amino-acid transaminase: tyrB.
  L-Arogenate => L-Phenylalanine. L-Arogenate <=> L-Phenylalanine + H2O + CO2 (R00691, EC 4.2.1.51). Catalysed by chorismate mutase / prephenate dehydratase: BD65_2733.
  Indoleglycerol phosphate <=> Indole. Indoleglycerol phosphate <=> Indole + D-Glyceraldehyde 3-phosphate (R02340, EC 4.2.1.20). Catalysed by tryptophan synthase alpha chain: trpA; tryptophan synthase beta chain: trpB.
  Indole => L-Tryptophan. L-Serine + Indole <=> L-Tryptophan + H2O (R00674, EC 4.2.1.20). Catalysed by tryptophan synthase alpha chain: trpA; tryptophan synthase beta chain: trpB.

[Modules complete in this genome]
  Shikimate pathway, phosphoenolpyruvate + erythrose-4P => chorismate (M00022)
  Tryptophan biosynthesis, chorismate => tryptophan (M00023)
  Phenylalanine biosynthesis, chorismate => phenylpyruvate => phenylalanine (M00024)
  Tyrosine biosynthesis, chorismate => HPP => tyrosine (M00025)
